Cell Envelope Biosynthesis in Sodalis praecaptivus HS1
Subsystem of EMBL GEMs Sodalis praecaptivus HS1, a genome-scale metabolic model of Sodalis praecaptivus HS1. It holds 132 reactions and 53 genes.
The model file names no subsystems; reactions are grouped by the subsystem or pathway that their identifiers have in BiGG, VMH, KEGG or MetaCyc, so a group may be only a fragment of its pathway.

reaction | equation | compartment | EC | gene rule | PMID
3-oxoacyl-[acyl-carrier-protein] reductase (n-C4:0) | Acetoacetyl-ACP + H+ + NADPH ⇌ (3R)-3-Hydroxyacyl-[acyl-carrier protein] + NADP+ | cytosol | 1.1.1.100 | WP_025421162.1 or WP_025422520.1 or WP_025422668.1 or WP_025423988.1 | -
3-hydroxyacyl-[acyl-carrier-protein] dehydratase (n-C4:0) | (3R)-3-Hydroxyacyl-[acyl-carrier protein] → But-2-enoyl-[acyl-carrier protein] + H2O | cytosol | 4.2.1.58 | WP_011411663.1 or WP_025422777.1 | -
Enoyl-[acyl-carrier-protein] reductase (NADH) (n-C4:0) | But-2-enoyl-[acyl-carrier protein] + H+ + NADH → Butyryl-ACP (n-C4:0ACP) + NAD+ | cytosol | 2.3.1.- | WP_025422065.1 | -
3-oxoacyl-[acyl-carrier-protein] synthase (n-C6:0) | Butyryl-ACP (n-C4:0ACP) + H+ + Malonyl-[acyl-carrier protein] → 3-Oxohexanoyl-[acyl-carrier protein] + Acyl carrier protein + CO2 | cytosol | 2.3.1.86 | WP_025420319.1 or WP_025421505.1 or WP_025422667.1 | -
3-oxoacyl-[acyl-carrier-protein] reductase (n-C6:0) | 3-Oxohexanoyl-[acyl-carrier protein] + H+ + NADPH ⇌ (R)-3-Hydroxyhexanoyl-[acyl-carrier protein] + NADP+ | cytosol | 2.3.1.86 | WP_025421162.1 or WP_025422520.1 or WP_025422668.1 or WP_025423988.1 | -
3-hydroxyacyl-[acyl-carrier-protein] dehydratase (n-C6:0) | (R)-3-Hydroxyhexanoyl-[acyl-carrier protein] → H2O + Trans-Hex-2-enoyl-[acyl-carrier protein] | cytosol | 4.2.1.59 | WP_011411663.1 or WP_025422777.1 | -
Enoyl-[acyl-carrier-protein] reductase (NADH) (n-C6:0) | H+ + NADH + Trans-Hex-2-enoyl-[acyl-carrier protein] → Hexanoyl-ACP (n-C6:0ACP) + NAD+ | cytosol | 2.3.1.- | WP_025422065.1 | -
3-oxoacyl-[acyl-carrier-protein] synthase (n-C8:0) | H+ + Hexanoyl-ACP (n-C6:0ACP) + Malonyl-[acyl-carrier protein] → 3-Oxooctanoyl-[acyl-carrier protein] + Acyl carrier protein + CO2 | cytosol | 2.3.1.86 | WP_025420319.1 or WP_025421505.1 or WP_025422667.1 | -
3-oxoacyl-[acyl-carrier-protein] reductase (n-C8:0) | 3-Oxooctanoyl-[acyl-carrier protein] + H+ + NADPH ⇌ (R)-3-Hydroxyoctanoyl-[acyl-carrier protein] + NADP+ | cytosol | 2.3.1.86 | WP_025421162.1 or WP_025422520.1 or WP_025422668.1 or WP_025423988.1 | -
3-hydroxyacyl-[acyl-carrier-protein] dehydratase (n-C8:0) | (R)-3-Hydroxyoctanoyl-[acyl-carrier protein] → H2O + Trans-Oct-2-enoyl-[acyl-carrier protein] | cytosol | 4.2.1.59 | WP_011411663.1 or WP_025422777.1 | -
Enoyl-[acyl-carrier-protein] reductase (NADH) (n-C8:0) | H+ + NADH + Trans-Oct-2-enoyl-[acyl-carrier protein] → NAD+ + Octanoyl-ACP (n-C8:0ACP) | cytosol | 2.3.1.- | WP_025422065.1 | -
3-oxoacyl-[acyl-carrier-protein] synthase (n-C10:0) | H+ + Malonyl-[acyl-carrier protein] + Octanoyl-ACP (n-C8:0ACP) → 3-Oxodecanoyl-[acyl-carrier protein] + Acyl carrier protein + CO2 | cytosol | 2.3.1.86 | WP_025420319.1 or WP_025421505.1 or WP_025422667.1 | -
3-oxoacyl-[acyl-carrier-protein] reductase (n-C10:0) | 3-Oxodecanoyl-[acyl-carrier protein] + H+ + NADPH ⇌ (R)-3-Hydroxydecanoyl-[acyl-carrier protein] + NADP+ | cytosol | 2.3.1.86 | WP_025421162.1 or WP_025422520.1 or WP_025422668.1 or WP_025423988.1 | -
3-hydroxyacyl-[acyl-carrier-protein] dehydratase (n-C10:0) | (R)-3-Hydroxydecanoyl-[acyl-carrier protein] → H2O + Trans-Dec-2-enoyl-[acyl-carrier protein] | cytosol | 4.2.1.59 | WP_011411663.1 or WP_025422777.1 | -
Enoyl-[acyl-carrier-protein] reductase (NADH) (n-C10:0) | H+ + NADH + Trans-Dec-2-enoyl-[acyl-carrier protein] → Decanoyl-ACP (n-C10:0ACP) + NAD+ | cytosol | 2.3.1.- | WP_025422065.1 | -
3-oxoacyl-[acyl-carrier-protein] synthase (n-C12:0) | Decanoyl-ACP (n-C10:0ACP) + H+ + Malonyl-[acyl-carrier protein] → 3-Oxododecanoyl-[acyl-carrier protein] + Acyl carrier protein + CO2 | cytosol | 2.3.1.86 | WP_025420319.1 or WP_025421505.1 or WP_025422667.1 | -
3-oxoacyl-[acyl-carrier-protein] reductase (n-C12:0) | 3-Oxododecanoyl-[acyl-carrier protein] + H+ + NADPH ⇌ (R)-3-Hydroxydodecanoyl-[acyl-carrier protein] + NADP+ | cytosol | 2.3.1.86 | WP_025421162.1 or WP_025422520.1 or WP_025422668.1 or WP_025423988.1 | -
3-hydroxyacyl-[acyl-carrier-protein] dehydratase (n-C12:0) | (R)-3-Hydroxydodecanoyl-[acyl-carrier protein] → H2O + Trans-Dodec-2-enoyl-[acyl-carrier protein] | cytosol | 4.2.1.59 | WP_011411663.1 or WP_025422777.1 | -
Enoyl-[acyl-carrier-protein] reductase (NADH) (n-C12:0) | H+ + NADH + Trans-Dodec-2-enoyl-[acyl-carrier protein] → Dodecanoyl-ACP (n-C12:0ACP) + NAD+ | cytosol | 2.3.1.- | WP_025422065.1 | -
3-oxoacyl-[acyl-carrier-protein] synthase (n-C14:0) | Dodecanoyl-ACP (n-C12:0ACP) + H+ + Malonyl-[acyl-carrier protein] → 3-Oxotetradecanoyl-[acyl-carrier protein] + Acyl carrier protein + CO2 | cytosol | 2.3.1.86 | WP_025420319.1 or WP_025421505.1 or WP_025422667.1 | -
3-oxoacyl-[acyl-carrier-protein] reductase (n-C14:0) | 3-Oxotetradecanoyl-[acyl-carrier protein] + H+ + NADPH ⇌ (R)-3-Hydroxytetradecanoyl-[acyl-carrier protein] + NADP+ | cytosol | 2.3.1.86 | WP_025421162.1 or WP_025422520.1 or WP_025422668.1 or WP_025423988.1 | -
3-hydroxyacyl-[acyl-carrier-protein] dehydratase (n-C14:0) | (R)-3-Hydroxytetradecanoyl-[acyl-carrier protein] → H2O + Trans-Tetradec-2-enoyl-[acyl-carrier protein] | cytosol | 4.2.1.59 | WP_011411663.1 or WP_025422777.1 | -
Enoyl-[acyl-carrier-protein] reductase (NADH) (n-C14:0) | H+ + NADH + Trans-Tetradec-2-enoyl-[acyl-carrier protein] → Myristoyl-ACP (n-C14:0ACP) + NAD+ | cytosol | 2.3.1.- | WP_025422065.1 | -
3-oxoacyl-[acyl-carrier-protein] synthase (n-C16:0) | H+ + Malonyl-[acyl-carrier protein] + Myristoyl-ACP (n-C14:0ACP) → 3-Oxohexadecanoyl-[acyl-carrier protein] + Acyl carrier protein + CO2 | cytosol | 2.3.1.86 | WP_025420319.1 or WP_025421505.1 or WP_025422667.1 | -
3-oxoacyl-[acyl-carrier-protein] reductase (n-C16:0) | 3-Oxohexadecanoyl-[acyl-carrier protein] + H+ + NADPH ⇌ R-3-hydroxypalmitoyl-[acyl-carrier protein] + NADP+ | cytosol | 2.3.1.86 | WP_025421162.1 or WP_025422520.1 or WP_025422668.1 or WP_025423988.1 | -
3-hydroxyacyl-[acyl-carrier-protein] dehydratase (n-C16:0) | R-3-hydroxypalmitoyl-[acyl-carrier protein] → H2O + Trans-Hexadec-2-enoyl-[acyl-carrier protein] | cytosol | 4.2.1.59 | WP_011411663.1 or WP_025422777.1 | -
Enoyl-[acyl-carrier-protein] reductase (NADH) (n-C16:0) | H+ + NADH + Trans-Hexadec-2-enoyl-[acyl-carrier protein] → NAD+ + Palmitoyl-ACP (n-C16:0ACP) | cytosol | 1.3.1.9 | WP_025422065.1 | -
3-oxoacyl-[acyl-carrier-protein] synthase (n-C18:0) | H+ + Malonyl-[acyl-carrier protein] + Palmitoyl-ACP (n-C16:0ACP) → 3-Oxooctadecanoyl-[acyl-carrier protein] + Acyl carrier protein + CO2 | cytosol | 2.3.1.41 | WP_025420319.1 or WP_025421505.1 or WP_025422667.1 | -
3-oxoacyl-[acyl-carrier-protein] reductase (n-C18:0) | 3-Oxooctadecanoyl-[acyl-carrier protein] + H+ + NADPH ⇌ (R)-3-Hydroxyoctadecanoyl-[acyl-carrier protein] + NADP+ | cytosol | 1.1.1.100 | WP_025421162.1 or WP_025422520.1 or WP_025422668.1 or WP_025423988.1 | -
3-hydroxyacyl-[acyl-carrier-protein] dehydratase (n-C18:0) | (R)-3-Hydroxyoctadecanoyl-[acyl-carrier protein] → H2O + Trans-octadec-2-enoyl-[acyl-carrier protein] | cytosol | 4.2.1.61 | WP_011411663.1 or WP_025422777.1 | -
Enoyl-[acyl-carrier-protein] reductase (NADH) (n-C18:0) | H+ + NADH + Trans-octadec-2-enoyl-[acyl-carrier protein] → NAD+ + Octadecanoyl-ACP (n-C18:0ACP) | cytosol | 1.3.1.9 | WP_025422065.1 | -
Enoyl-[acyl-carrier-protein] reductase (NADPH) (n-C18:0) | H+ + NADPH + Trans-octadec-2-enoyl-[acyl-carrier protein] → NADP+ + Octadecanoyl-ACP (n-C18:0ACP) | cytosol | 1.3.1.10 | WP_025422065.1 | -
Acyl-[acyl-carrier-protein] synthetase (n-C14:0) | Acyl carrier protein + ATP + Tetradecanoate (n-C14:0) → AMP + Myristoyl-ACP (n-C14:0ACP) + Diphosphate | cytosol | 6.2.1.20 | WP_025421063.1 or (WP_011410921.1 and WP_025421063.1) | -
Fatty-acyl-ACP hydrolase | H2O + Myristoyl-ACP (n-C14:0ACP) → Acyl carrier protein + H+ + Tetradecanoate (n-C14:0) | cytosol | 3.1.2.14 | WP_025423173.1 | -
Acyl-[acyl-carrier-protein] synthetase  (n-C14:1) | Acyl carrier protein + ATP + Tetradecenoate (n-C14:1) → AMP + Diphosphate + Cis-tetradec-7-enoyl-[acyl-carrier protein] (n-C14:1) | cytosol | 6.2.1.20 | WP_025421063.1 or (WP_011410921.1 and WP_025421063.1) | -
3-oxoacyl-[acyl-carrier-protein] synthase (n-C16:1) | H+ + Malonyl-[acyl-carrier protein] + Cis-tetradec-7-enoyl-[acyl-carrier protein] (n-C14:1) → 3-oxo-cis-palm-9-eoyl-[acyl-carrier protein] + Acyl carrier protein + CO2 | cytosol | 2.3.1.41 | WP_025420319.1 or WP_025421505.1 | -
3-oxoacyl-[acyl-carrier-protein] reductase (n-C16:1) | 3-oxo-cis-palm-9-eoyl-[acyl-carrier protein] + H+ + NADPH → (R)-3-hydroxy-cis-palm-9-eoyl-[acyl-carrier protein] + NADP+ | cytosol | 1.1.1.100 | WP_025421162.1 or WP_025422520.1 or WP_025422668.1 or WP_025423988.1 | -
3-hydroxyacyl-[acyl-carrier-protein] dehydratase (n-C16:1) | (R)-3-hydroxy-cis-palm-9-eoyl-[acyl-carrier protein] → H2O + Trans-3-cis-9-palmitoleoyl-[acyl-carrier protein] | cytosol | 4.2.1.61 | WP_011411663.1 or WP_025422777.1 | -
Enoyl-[acyl-carrier-protein] reductase (NADH) (n-C16:1) | H+ + NADH + Trans-3-cis-9-palmitoleoyl-[acyl-carrier protein] → Cis-hexadec-9-enoyl-[acyl-carrier protein] (n-C16:1) + NAD+ | cytosol | 1.3.1.9 | WP_025422065.1 | -
3-oxoacyl-[acyl-carrier-protein] synthase (n-C18:1) | H+ + Cis-hexadec-9-enoyl-[acyl-carrier protein] (n-C16:1) + Malonyl-[acyl-carrier protein] → 3-oxo-cis-vacc-11-enoyl-[acyl-carrier protein] + Acyl carrier protein + CO2 | cytosol | 2.3.1.179 | WP_025420319.1 or WP_025422667.1 | -
3-oxoacyl-[acyl-carrier-protein] reductase (n-C18:1) | 3-oxo-cis-vacc-11-enoyl-[acyl-carrier protein] + H+ + NADPH → (R)-3-hydroxy-cis-vacc-11-enoyl-[acyl-carrier protein] + NADP+ | cytosol | 1.1.1.100 | WP_025421162.1 or WP_025422520.1 or WP_025422668.1 or WP_025423988.1 | -
3-hydroxyacyl-[acyl-carrier-protein] dehydratase (n-C18:1) | (R)-3-hydroxy-cis-vacc-11-enoyl-[acyl-carrier protein] → H2O + Trans-3-cis-11-vacceoyl-[acyl-carrier protein] | cytosol | 4.2.1.61 | WP_011411663.1 or WP_025422777.1 | -
Enoyl-[acyl-carrier-protein] reductase (NADH) (n-C18:1) | H+ + NADH + Trans-3-cis-11-vacceoyl-[acyl-carrier protein] → NAD+ + Cis-octadec-11-enoyl-[acyl-carrier protein] (n-C18:1) | cytosol | 1.3.1.9 | WP_025422065.1 | -
Enoyl-[acyl-carrier-protein] reductase (NADPH) (n-C18:1) | H+ + NADPH + Trans-3-cis-11-vacceoyl-[acyl-carrier protein] → NADP+ + Cis-octadec-11-enoyl-[acyl-carrier protein] (n-C18:1) | cytosol | 1.3.1.10 | WP_025422065.1 | -
Acyl-[acyl-carrier-protein] synthetase  (n-C16:0) | Acyl carrier protein + ATP + Hexadecanoate (n-C16:0) → AMP + Palmitoyl-ACP (n-C16:0ACP) + Diphosphate | cytosol | 6.2.1.20 | WP_025421063.1 or (WP_011410921.1 and WP_025421063.1) | -
Fatty-acyl-ACP hydrolase | H2O + Palmitoyl-ACP (n-C16:0ACP) → Acyl carrier protein + H+ + Hexadecanoate (n-C16:0) | cytosol | 3.1.2.14 | WP_025423173.1 | -
Acyl-[acyl-carrier-protein] synthetase  (n-C16:1) | Acyl carrier protein + ATP + Hexadecenoate (n-C16:1) → AMP + Cis-hexadec-9-enoyl-[acyl-carrier protein] (n-C16:1) + Diphosphate | cytosol | - | WP_025421063.1 or (WP_011410921.1 and WP_025421063.1) | -
Fatty-acyl-ACP hydrolase | H2O + Cis-hexadec-9-enoyl-[acyl-carrier protein] (n-C16:1) → Acyl carrier protein + H+ + Hexadecenoate (n-C16:1) | cytosol | 3.1.2.14 | WP_025423173.1 | -
Acyl-[acyl-carrier-protein] synthetase  (n-C18:1) | Acyl carrier protein + ATP + Octadecenoate (n-C18:1) → AMP + Cis-octadec-11-enoyl-[acyl-carrier protein] (n-C18:1) + Diphosphate | cytosol | - | WP_025421063.1 or (WP_011410921.1 and WP_025421063.1) | -
Acyl-[acyl-carrier-protein] synthetase  (n-C18:0) | Acyl carrier protein + ATP + Octadecanoate (n-C18:0) → AMP + Octadecanoyl-ACP (n-C18:0ACP) + Diphosphate | cytosol | 6.2.1.20 | WP_011410921.1 and WP_025421063.1 | -
Acyl-[acyl-carrier-protein] synthetase  (n-C12:0) | Acyl carrier protein + ATP + Dodecanoate (n-C12:0) → AMP + Dodecanoyl-ACP (n-C12:0ACP) + Diphosphate | cytosol | 6.2.1. | WP_011410921.1 and WP_025421063.1 | -
Fatty-acyl-ACP hydrolase | Dodecanoyl-ACP (n-C12:0ACP) + H2O → Acyl carrier protein + Dodecanoate (n-C12:0) + H+ | cytosol | 3.1.2.21 | WP_025423173.1 | -
Acyl-[acyl-carrier-protein] synthetase  (n-C10:0) | Acyl carrier protein + ATP + Decanoate (n-C10:0) → AMP + Decanoyl-ACP (n-C10:0ACP) + Diphosphate | cytosol | 6.2.1.20 | WP_011410921.1 and WP_025421063.1 | -
Fatty-acyl-ACP hydrolase | Decanoyl-ACP (n-C10:0ACP) + H2O → Acyl carrier protein + Decanoate (n-C10:0) + H+ | cytosol | 3.1.2.21 | WP_025423173.1 | -
Acyl-[acyl-carrier-protein] synthetase  (n-C8:0) | Acyl carrier protein + ATP + Octanoate (n-C8:0) → AMP + Octanoyl-ACP (n-C8:0ACP) + Diphosphate | cytosol | 6.2.1. | WP_011410921.1 and WP_025421063.1 | -
Fatty-acyl-ACP hydrolase | H2O + Octanoyl-ACP (n-C8:0ACP) → Acyl carrier protein + H+ + Octanoate (n-C8:0) | cytosol | 3.1.2.21 | WP_025423173.1 | -
Enoyl-[acyl-carrier-protein] reductase (NADPH) (n-C16:1) | H+ + NADPH + Trans-3-cis-9-palmitoleoyl-[acyl-carrier protein] → Cis-hexadec-9-enoyl-[acyl-carrier protein] (n-C16:1) + NADP+ | cytosol | 1.3.1.10 | WP_025422065.1 | -
Fatty-acyl-ACP hydrolase | H2O + Cis-tetradec-7-enoyl-[acyl-carrier protein] (n-C14:1) → Acyl carrier protein + H+ + Tetradecenoate (n-C14:1) | cytosol | 3.1.2.14 | WP_025423173.1 | -
Enoyl-[acyl-carrier-protein] reductase (NADPH) (n-C16:0) | H+ + NADPH + Trans-Hexadec-2-enoyl-[acyl-carrier protein] → NADP+ + Palmitoyl-ACP (n-C16:0ACP) | cytosol | 1.3.1.10 | WP_025422065.1 | -
Enoyl-[acyl-carrier-protein] reductase (NADPH) (n-C14:0) | H+ + NADPH + Trans-Tetradec-2-enoyl-[acyl-carrier protein] → Myristoyl-ACP (n-C14:0ACP) + NADP+ | cytosol | 2.3.1.86 | WP_025422065.1 | -
Enoyl-[acyl-carrier-protein] reductase (NADPH) (n-C12:0) | H+ + NADPH + Trans-Dodec-2-enoyl-[acyl-carrier protein] → Dodecanoyl-ACP (n-C12:0ACP) + NADP+ | cytosol | 2.3.1.86 | WP_025422065.1 | -
Enoyl-[acyl-carrier-protein] reductase (NADPH) (n-C10:0) | H+ + NADPH + Trans-Dec-2-enoyl-[acyl-carrier protein] → Decanoyl-ACP (n-C10:0ACP) + NADP+ | cytosol | 2.3.1.86 | WP_025422065.1 | -
Trans-2-decenoyl-ACP isomerase | Trans-Dec-2-enoyl-[acyl-carrier protein] ⇌ Cis-dec-3-enoyl-[acyl-carrier protein] (n-C10:1) | cytosol | - | WP_025422777.1 | -
3-oxoacyl-[acyl-carrier-protein] synthase (n-C12:1) | Cis-dec-3-enoyl-[acyl-carrier protein] (n-C10:1) + H+ + Malonyl-[acyl-carrier protein] → 3-oxo-cis-dodec-5-enoyl-[acyl-carrier protein] + Acyl carrier protein + CO2 | cytosol | 2.3.1.41 | WP_025420319.1 or WP_025421505.1 | -
3-oxoacyl-[acyl-carrier-protein] reductase (n-C12:1) | 3-oxo-cis-dodec-5-enoyl-[acyl-carrier protein] + H+ + NADPH → (R)-3-hydroxy-cis-dodec-5-enoyl-[acyl-carrier protein] + NADP+ | cytosol | 1.1.1.100 | WP_025421162.1 or WP_025422520.1 or WP_025422668.1 or WP_025423988.1 | -
3-hydroxyacyl-[acyl-carrier-protein] dehydratase (n-C12:1) | (R)-3-hydroxy-cis-dodec-5-enoyl-[acyl-carrier protein] → H2O + Trans-3-cis-5-dodecenoyl-[acyl-carrier protein] | cytosol | 4.2.1.61 | WP_011411663.1 or WP_025422777.1 | -
Enoyl-[acyl-carrier-protein] reductase (NADH) (n-C12:1) | H+ + NADH + Trans-3-cis-5-dodecenoyl-[acyl-carrier protein] → Cis-dodec-5-enoyl-[acyl-carrier protein] (n-C12:1) + NAD+ | cytosol | 1.3.1.9 | WP_025422065.1 | -
3-oxoacyl-[acyl-carrier-protein] synthase (n-C14:1) | Cis-dodec-5-enoyl-[acyl-carrier protein] (n-C12:1) + H+ + Malonyl-[acyl-carrier protein] → 3-oxo-cis-myristol-7-eoyl-[acyl-carrier protein] + Acyl carrier protein + CO2 | cytosol | 2.3.1.41 | WP_025420319.1 or WP_025421505.1 | -
3-oxoacyl-[acyl-carrier-protein] reductase (n-C14:1) | 3-oxo-cis-myristol-7-eoyl-[acyl-carrier protein] + H+ + NADPH → (R)-3-hydroxy-cis-myristol-7-eoyl-[acyl-carrier protein] + NADP+ | cytosol | 1.1.1.100 | WP_025421162.1 or WP_025422520.1 or WP_025422668.1 or WP_025423988.1 | -
3-hydroxyacyl-[acyl-carrier-protein] dehydratase (n-C14:1) | (R)-3-hydroxy-cis-myristol-7-eoyl-[acyl-carrier protein] → H2O + Trans-3-cis-7-myristoleoyl-[acyl-carrier protein] | cytosol | 4.2.1.61 | WP_011411663.1 or WP_025422777.1 | -
Enoyl-[acyl-carrier-protein] reductase (NADH) (n-C14:1) | H+ + NADH + Trans-3-cis-7-myristoleoyl-[acyl-carrier protein] → NAD+ + Cis-tetradec-7-enoyl-[acyl-carrier protein] (n-C14:1) | cytosol | 1.3.1.9 | WP_025422065.1 | -
Enoyl-[acyl-carrier-protein] reductase (NADPH) (n-C14:1) | H+ + NADPH + Trans-3-cis-7-myristoleoyl-[acyl-carrier protein] → NADP+ + Cis-tetradec-7-enoyl-[acyl-carrier protein] (n-C14:1) | cytosol | 1.3.1.10 | WP_025422065.1 | -
Enoyl-[acyl-carrier-protein] reductase (NADPH) (n-C12:1) | H+ + NADPH + Trans-3-cis-5-dodecenoyl-[acyl-carrier protein] → Cis-dodec-5-enoyl-[acyl-carrier protein] (n-C12:1) + NADP+ | cytosol | 1.3.1.10 | WP_025422065.1 | -
Enoyl-[acyl-carrier-protein] reductase (NADPH) (n-C8:0) | H+ + NADPH + Trans-Oct-2-enoyl-[acyl-carrier protein] → NADP+ + Octanoyl-ACP (n-C8:0ACP) | cytosol | 2.3.1.86 | WP_025422065.1 | -
Enoyl-[acyl-carrier-protein] reductase (NADPH) (n-C6:0) | H+ + NADPH + Trans-Hex-2-enoyl-[acyl-carrier protein] → Hexanoyl-ACP (n-C6:0ACP) + NADP+ | cytosol | 2.3.1.86 | WP_025422065.1 | -
Enoyl-[acyl-carrier-protein] reductase (NADPH) (n-C4:0) | But-2-enoyl-[acyl-carrier protein] + H+ + NADPH → Butyryl-ACP (n-C4:0ACP) + NADP+ | cytosol | 2.3.1.86 | WP_025422065.1 | -
D-alanine-D-alanine ligase (reversible) | 2 D-Alanine + ATP ⇌ ADP + D-Alanyl-D-alanine + H+ + Phosphate | cytosol | 6.3.2.4 | WP_025421572.1 | -
UDP-N-acetylmuramoyl-L-alanyl-D-glutamyl-meso-2,6-diaminopimeloyl-D-alanyl-D-alanine synthetase | D-Alanyl-D-alanine + ATP + UDP-N-acetylmuramoyl-L-alanyl-D-gamma-glutamyl-meso-2,6-diaminopimelate → ADP + H+ + Phosphate + UDP-N-acetylmuramoyl-L-alanyl-D-glutamyl-meso-2,6-diaminopimeloyl-D-alanyl-D-alanine | cytosol | 6.3.2.10 | WP_025423483.1 | -
Phospho-N-acetylmuramoyl-pentapeptide-transferase (meso-2,6-diaminopimelate) | Undecaprenyl phosphate + UDP-N-acetylmuramoyl-L-alanyl-D-glutamyl-meso-2,6-diaminopimeloyl-D-alanyl-D-alanine → Undecaprenyl-diphospho-N-acetylmuramoyl-L-alanyl-D-glutamyl-meso-2,6-diaminopimeloyl-D-alanyl-D-alanine + UMP | cytosol | 2.7.8.13 | WP_025423482.1 | -
UDP-N-acetylglucosamine-N-acetylmuramyl-(pentapeptide)pyrophosphoryl-undecaprenol N-acetylglucosamine transferase | UDP-N-acetyl-D-glucosamine + Undecaprenyl-diphospho-N-acetylmuramoyl-L-alanyl-D-glutamyl-meso-2,6-diaminopimeloyl-D-alanyl-D-alanine → H+ + Undecaprenyl-diphospho-N-acetylmuramoyl-(N-acetylglucosamine)-L-ala-D-glu-meso-2,6-diaminopimeloyl-D-ala-D-ala + UDP | cytosol | 2.4.1.227 | WP_025423479.1 | -
Ethanolamine ammonia-lyase | Ethanolamine → Acetaldehyde + Ammonium | cytosol | 4.3.1.7 | - | -
Fatty-acid-CoA ligase (decanoate transport via vectoral Co-A coupling) | ATP [cytosol] + CoA [cytosol] + Decanoate (n-C10:0) [periplasm] + H+ [periplasm] → AMP [cytosol] + Decanoyl-CoA (n-C10:0CoA) [cytosol] + H+ [cytosol] + Diphosphate [cytosol] | several | - | WP_025420481.1 | -
Fatty-acid-CoA thioesterase (decanoate) | Decanoyl-CoA (n-C10:0CoA) + H2O → CoA + Decanoate (n-C10:0) + H+ | cytosol | 3.1.2.2 | - | -
Fatty-acid-CoA ligase (dodecanoate transport via vectoral Co-A coupling) | ATP [cytosol] + CoA [cytosol] + Dodecanoate (n-C12:0) [periplasm] + H+ [periplasm] → AMP [cytosol] + Dodecanoyl-CoA (n-C12:0CoA) [cytosol] + H+ [cytosol] + Diphosphate [cytosol] | several | - | WP_025420481.1 | -
Fatty-acid-CoA thioesterase (dodecanoate) | Dodecanoyl-CoA (n-C12:0CoA) + H2O → CoA + Dodecanoate (n-C12:0) + H+ | cytosol | 3.1.2.2 | - | -
Fatty-acid-CoA ligase (tetradecanoate transport via vectoral Co-A coupling) | ATP [cytosol] + CoA [cytosol] + H+ [periplasm] + Tetradecanoate (n-C14:0) [periplasm] → AMP [cytosol] + H+ [cytosol] + Diphosphate [cytosol] + Tetradecanoyl-CoA (n-C14:0CoA) [cytosol] | several | - | WP_025420481.1 | -
Fatty-acid-CoA thioesterase (tetradecanoate) | H2O + Tetradecanoyl-CoA (n-C14:0CoA) → CoA + H+ + Tetradecanoate (n-C14:0) | cytosol | 3.1.2.2 | WP_025422026.1 | -
Fatty-acid-CoA ligase (tetradecenoate transport via vectoral Co-A coupling) | ATP [cytosol] + CoA [cytosol] + H+ [periplasm] + Tetradecenoate (n-C14:1) [periplasm] → AMP [cytosol] + H+ [cytosol] + Diphosphate [cytosol] + Tetradecenoyl-CoA (n-C14:1CoA) [cytosol] | several | - | WP_025420481.1 | -
Fatty-acid-CoA ligase (hexadecanoate transport via vectoral Co-A coupling) | ATP [cytosol] + CoA [cytosol] + H+ [periplasm] + Hexadecanoate (n-C16:0) [periplasm] → AMP [cytosol] + H+ [cytosol] + Palmitoyl-CoA (n-C16:0CoA) [cytosol] + Diphosphate [cytosol] | several | - | WP_025420481.1 | -
Fatty-acid-CoA thioesterase (hexadecanoate) | H2O + Palmitoyl-CoA (n-C16:0CoA) → CoA + H+ + Hexadecanoate (n-C16:0) | cytosol | 3.1.2.22 | WP_025422026.1 | -
Fatty-acid-CoA ligase (hexadecenoate transport via vectoral Co-A coupling) | ATP [cytosol] + CoA [cytosol] + H+ [periplasm] + Hexadecenoate (n-C16:1) [periplasm] → AMP [cytosol] + H+ [cytosol] + Hexadecenoyl-CoA (n-C16:1CoA) [cytosol] + Diphosphate [cytosol] | several | - | WP_025420481.1 | -
Fatty-acid-CoA thioesterase (hexadecenoate) | H2O + Hexadecenoyl-CoA (n-C16:1CoA) → CoA + H+ + Hexadecenoate (n-C16:1) | cytosol | - | WP_025422026.1 | -
Fatty-acid-CoA ligase (octadecanoate transport via vectoral Co-A coupling) | ATP [cytosol] + CoA [cytosol] + H+ [periplasm] + Octadecanoate (n-C18:0) [periplasm] → AMP [cytosol] + H+ [cytosol] + Diphosphate [cytosol] + Stearoyl-CoA (n-C18:0CoA) [cytosol] | several | - | WP_025420481.1 | -
Fatty-acid-CoA thioesterase (octadecanoate) | H2O + Stearoyl-CoA (n-C18:0CoA) → CoA + H+ + Octadecanoate (n-C18:0) | cytosol | 3.1.2.2 | - | -
Fatty-acid-CoA ligase (octadecenoate transport via vectoral Co-A coupling) | ATP [cytosol] + CoA [cytosol] + H+ [periplasm] + Octadecenoate (n-C18:1) [periplasm] → AMP [cytosol] + H+ [cytosol] + Octadecenoyl-CoA (n-C18:1CoA) [cytosol] + Diphosphate [cytosol] | several | - | WP_025420481.1 | -
Fatty-acid-CoA thioesterase (octadecenoate) | H2O + Octadecenoyl-CoA (n-C18:1CoA) → CoA + H+ + Octadecenoate (n-C18:1) | cytosol | - | - | -
Fatty-acid-CoA ligase (hexanoate transport via vectoral Co-A coupling) | ATP [cytosol] + CoA [cytosol] + H+ [periplasm] + Hexanoate (n-C6:0) [periplasm] → AMP [cytosol] + H+ [cytosol] + Hexanoyl-CoA (n-C6:0CoA) [cytosol] + Diphosphate [cytosol] | several | - | WP_025420481.1 | -
Fatty-acid-CoA thioesterase (hexanoate) | H2O + Hexanoyl-CoA (n-C6:0CoA) → CoA + H+ + Hexanoate (n-C6:0) | cytosol | - | - | -
Fatty-acid-CoA ligase (octanoate transport via vectoral Co-A coupling) | ATP [cytosol] + CoA [cytosol] + H+ [periplasm] + Octanoate (n-C8:0) [periplasm] → AMP [cytosol] + H+ [cytosol] + Octanoyl-CoA (n-C8:0CoA) [cytosol] + Diphosphate [cytosol] | several | - | WP_025420481.1 | -
Glucosamine-1-phosphate N-acetyltransferase | Acetyl-CoA + D-Glucosamine 1-phosphate → N-Acetyl-D-glucosamine 1-phosphate + CoA + H+ | cytosol | 2.3.1.157 | WP_025420283.1 | -
UDP-N-acetylglucosamine diphosphorylase | N-Acetyl-D-glucosamine 1-phosphate + H+ + UTP → Diphosphate + UDP-N-acetyl-D-glucosamine | cytosol | 2.7.7.23 | WP_025420283.1 | -
UDP-N-acetylglucosamine:undecaprenylphosphate N-acetylglucosamine -1-phosphate transferase | UDP-N-acetyl-D-glucosamine + Undecaprenyl phosphate → UMP + Undecaprenyl diphospho N-acetyl-glucosamine | cytosol | - | WP_025420551.1 | -
UDP-N-acetyl-D-mannosaminuronic acid transferase | UDP-N-acetyl-D-mannosaminouronate + Undecaprenyl diphospho N-acetyl-glucosamine → H+ + UDP + Undecaprenyl-diphospho-N-acetylglucosamine-N-acetylmannosaminuronate | cytosol | 2.4.1.180 | WP_025420562.1 | -
DTDP-N-4-acetamido-4,6-dideoxy-D-galactose transferase | DTDP-4-acetamido-4,6-dideoxy-D-galactose + Undecaprenyl-diphospho-N-acetylglucosamine-N-acetylmannosaminuronate → DTDP + H+ + Undecaprenyl-diphospho N-acetylglucosamine-N-acetylmannosaminuronate-N-acetamido-4,6-dideoxy-D-galactose | cytosol | 2.4.1.325 | WP_025420560.1 or WP_025420561.1 | -
UDP-N-acetylglucosamine 2-epimerase | UDP-N-acetyl-D-glucosamine ⇌ UDP-N-acetyl-D-mannosamine | cytosol | 5.1.3.14 | WP_025420553.1 | -
UDP-N-acetyl-D-mannosamine oxidoreductase | H2O + 2 NAD+ + UDP-N-acetyl-D-mannosamine → 3 H+ + 2 NADH + UDP-N-acetyl-D-mannosaminouronate | cytosol | 1.1.1.336 | WP_025420554.1 | -
UDP-N-acetylglucosamine 1-carboxyvinyltransferase | Phosphoenolpyruvate + UDP-N-acetyl-D-glucosamine → Phosphate + UDP-N-acetyl-3-O-(1-carboxyvinyl)-D-glucosamine | cytosol | 2.5.1.7 | WP_025423789.1 | -
UDP-N-acetylenolpyruvoylglucosamine reductase | H+ + NADPH + UDP-N-acetyl-3-O-(1-carboxyvinyl)-D-glucosamine → NADP+ + UDP-N-acetylmuramate | cytosol | 1.3.1.98 | WP_081730523.1 | -
UDP-N-acetylmuramoyl-L-alanine synthetase | L-Alanine + ATP + UDP-N-acetylmuramate → ADP + H+ + Phosphate + UDP-N-acetylmuramoyl-L-alanine | cytosol | 6.3.2.8 | WP_025423478.1 | -
UDP-N-acetylmuramoyl-L-alanyl-D-glutamate synthetase | ATP + D-Glutamate + UDP-N-acetylmuramoyl-L-alanine → ADP + H+ + Phosphate + UDP-N-acetylmuramoyl-L-alanyl-D-glutamate | cytosol | 6.3.2.9 | WP_025423481.1 | -
UDP-N-acetylmuramoyl-L-alanyl-D-glutamyl-meso-2,6-diaminopimelate synthetase | Meso-2,6-Diaminoheptanedioate + ATP + UDP-N-acetylmuramoyl-L-alanyl-D-glutamate → ADP + H+ + Phosphate + UDP-N-acetylmuramoyl-L-alanyl-D-gamma-glutamyl-meso-2,6-diaminopimelate | cytosol | 6.3.2.13 | WP_025423484.1 | -
Glucose-1-phosphate thymidylyltransferase | DTTP + D-Glucose 1-phosphate + H+ → DTDPglucose + Diphosphate | cytosol | 2.7.7.24 | WP_025420556.1 or WP_025421660.1 | -
DTDPglucose 4,6-dehydratase | DTDPglucose → DTDP-4-dehydro-6-deoxy-D-glucose + H2O | cytosol | 4.2.1.46 | WP_025420555.1 or WP_025420563.1 or WP_025421661.1 | -
DTDP-4-amino-4,6-dideoxy-D-glucose transaminase | DTDP-4-dehydro-6-deoxy-D-glucose + L-Glutamate → 2-Oxoglutarate + DTDP-4-amino-4,6-dideoxy-D-galactose | cytosol | 2.6.1.59 | WP_025420558.1 | -
DTDP-4-amino-4,6-dideoxy-D-glucose acetyltransferase | Acetyl-CoA + DTDP-4-amino-4,6-dideoxy-D-galactose → CoA + DTDP-4-acetamido-4,6-dideoxy-D-galactose + H+ | cytosol | 2.3.1.210 | WP_025420557.1 | -
DTDP-4-dehydrorhamnose 3,5-epimerase | DTDP-4-dehydro-6-deoxy-D-glucose → DTDP-4-dehydro-6-deoxy-L-mannose | cytosol | 5.1.3.13 | - | -
DTDP-4-dehydrorhamnose reductase | DTDP-4-dehydro-6-deoxy-L-mannose + H+ + NADPH → DTDP-L-rhamnose + NADP+ | cytosol | 1.1.1.133 | - | -
UTP-glucose-1-phosphate uridylyltransferase (irreversible) | D-Glucose 1-phosphate + H+ + UTP → Diphosphate + UDPglucose | cytosol | 2.7.7.9 | WP_025421655.1 or WP_025422008.1 | -
UDPglucose 6-dehydrogenase | H2O + 2 NAD+ + UDPglucose → 3 H+ + 2 NADH + UDP-D-glucuronate | cytosol | 1.1.1.22 | WP_025422009.1 | -
Glutamine-fructose-6-phosphate transaminase | D-Fructose 6-phosphate + L-Glutamine → D-Glucosamine 6-phosphate + L-Glutamate | cytosol | 2.6.1.16 | WP_025420284.1 | -
Phosphoglucosamine mutase | D-Glucosamine 1-phosphate ⇌ D-Glucosamine 6-phosphate | cytosol | 5.4.2.10 | WP_025244763.1 | -
Glutamate racemase | D-Glutamate ⇌ L-Glutamate | cytosol | 5.1.1.3 | WP_038668838.1 | -
Myo-inositol 1-phosphatase | H2O + 1D-myo-Inositol 1-phosphate → Myo-Inositol + Phosphate | cytosol | 3.1.3.25 | WP_025421323.1 | -
Phospholipase A (phosphatidylglycerol) | H2O + 0.02 Phosphatidylglycerol (Ecoli) → H+ + 0.36 Hexadecanoate (n-C16:0) + 0.07 Hexadecenoate (n-C16:1) + 0.5 Octadecenoate (n-C18:1) + 0.02 Tetradecanoate (n-C14:0) + 0.05 Tetradecenoate (n-C14:1) + 0.02 Acyl-glycerophosphoglycerol (E.coli) | cytosol | - | WP_025420597.1 | -
Lysophospholipase L (acyl-glycerophosphoglycerol) | H2O + 0.02 Acyl-glycerophosphoglycerol (E.coli) → Glycerophosphoglycerol + H+ + 0.36 Hexadecanoate (n-C16:0) + 0.07 Hexadecenoate (n-C16:1) + 0.5 Octadecenoate (n-C18:1) + 0.02 Tetradecanoate (n-C14:0) + 0.05 Tetradecenoate (n-C14:1) | cytosol | - | WP_025420600.1 | -
Phosphlipase A (phosphatidylethanolamine) | H2O + 0.02 Phosphatidylethanolamine (ecoli) → H+ + 0.36 Hexadecanoate (n-C16:0) + 0.07 Hexadecenoate (n-C16:1) + 0.5 Octadecenoate (n-C18:1) + 0.02 Tetradecanoate (n-C14:0) + 0.05 Tetradecenoate (n-C14:1) + 0.02 Acyl-glycerophosphoethanolamine (E.coli) | cytosol | - | WP_025420597.1 | -
Lysophospholipase L (acyl-glycerophosphoethanolamine) | H2O + 0.02 Acyl-glycerophosphoethanolamine (E.coli) → Sn-Glycero-3-phosphoethanolamine + H+ + 0.36 Hexadecanoate (n-C16:0) + 0.07 Hexadecenoate (n-C16:1) + 0.5 Octadecenoate (n-C18:1) + 0.02 Tetradecanoate (n-C14:0) + 0.05 Tetradecenoate (n-C14:1) | cytosol | - | WP_025420600.1 | -
Undecaprenyl-diphosphatase | H2O + Undecaprenyl diphosphate → H+ + Phosphate + Undecaprenyl phosphate | cytosol | - | WP_025422052.1 or WP_025423725.1 or WP_051440115.1 | -
Undecaprenyl phosphate 4-amino-4-deoxy L-arabinose synthase | Undecaprenyl phosphate + Uridine 5''-diphospho-{beta}-4-deoxy-4-amino-L-arabinose → Undecaprenyl phosphate-4-amino-4-deoxy-L-arabinose + UDP | cytosol | - | WP_025421239.1 | -
Undecaprenyl-diphosphatase (periplasm) | H2O + Undecaprenyl diphosphate → H+ + Phosphate + Undecaprenyl phosphate | periplasm | - | WP_025422052.1 or WP_025423725.1 or WP_051440115.1 | -
GDP-mannose phyrophosphatase | GDP-D-mannose + H2O → GMP + 2 H+ + D-Mannose 1-phosphate | cytosol | 3.6.1.21 | WP_025421423.1 | -
Mannose-1-phosphate guanylyltransferase (GDP) | GDP + H+ + D-Mannose 1-phosphate → GDP-D-mannose + Phosphate | cytosol | 2.7.7.22 | WP_025421658.1 | -

Genes: WP_011411663.1, WP_025422777.1, WP_025421162.1, WP_025422520.1, WP_025422668.1, WP_025423988.1, WP_025420319.1, WP_025421505.1, WP_025422667.1, WP_025421063.1, WP_011410921.1, WP_025420560.1, WP_025420561.1, WP_025420551.1, WP_025420562.1, WP_025421572.1, WP_025422065.1, WP_025423173.1, WP_025422026.1, WP_025420481.1, WP_025420283.1, WP_025420556.1, WP_025421660.1, WP_025421655.1, WP_025422008.1, WP_025421423.1, WP_025420284.1, WP_038668838.1, WP_025420600.1, WP_025421658.1, WP_025421323.1, WP_025423482.1, WP_025244763.1, WP_025420597.1, WP_025420557.1, WP_025420558.1, WP_025420555.1, WP_025420563.1, WP_025421661.1, WP_025423484.1, WP_025420554.1, WP_025420553.1, WP_025423789.1, WP_025423479.1, WP_025423481.1, WP_025423478.1, WP_081730523.1, WP_025422052.1, WP_025423725.1, WP_051440115.1, WP_025422009.1, WP_025423483.1, WP_025421239.1